Thiamine biosynthesis in Pelagerythrobacter marensis KCTC 22370

Genome GCF_001028625.1 (Alphaproteobacteria); 6 of 11 orthologous groups present.

- ThiC, 4-amino-2-methyl-5-hydroxymethylpyrimidine (HMP) synthase ThiC (COG0422; EC 4.1.99.17): AM2010_RS00830 (WP_047805470.1, 617 aa)
- ThiD, Hydroxymethylpyrimidine/phosphomethylpyrimidine kinase (COG0351; EC 2.7.1.49;EC 2.7.4.7): AM2010_RS00270 (WP_047805382.1, 272 aa)
- ThiS, Sulfur carrier protein ThiS (COG2104): AM2010_RS11895 (WP_082132904.1, 329 aa)
- ThiE, Thiamine monophosphate synthase (COG0352; EC 2.5.1.3): AM2010_RS05280 (WP_047806184.1, 215 aa), AM2010_RS12495 (WP_236699464.1, 177 aa)
- ThiG, Thiazole synthase ThiGH, ThiG subunit (COG2022; EC 2.8.1.10): AM2010_RS11895 (WP_082132904.1, 329 aa)
- ThiL, Thiamine monophosphate kinase (COG0611; EC 2.7.4.16): AM2010_RS05635 (WP_047806238.1, 292 aa)
Not found in this genome: ThiI (COG0301), ThiH (COG1060), ThiM (COG2145), ThiN (COG1564), ThiR (COG1992)
